Organism: Secundilactobacillus similis DSM 23365 = JCM 2765. Proteins placed by automatic annotation (unreviewed entries).

Sub-pathway: FMN from riboflavin (ATP route)
Step 1 of 1: riboflavin kinase (EC 2.7.1.26); FAD synthase (EC 2.7.7.2). Genes: FD14_GL003069 (A0A0R2FCM3)
  riboflavin + ATP = FMN + ADP + H(+) [RHEA:14357]
  FMN + ATP + H(+) = FAD + diphosphate [RHEA:17237]

Pathway: FMN biosynthesis (cofactor biosynthesis) in Secundilactobacillus similis DSM 23365 = JCM 2765.
